Organism: Drosophila melanogaster. Proteins placed by automatic annotation (unreviewed entries).

Other members. Genes: APP-BP1 (CG7828, M9PEU5)

Pathway: protein neddylation (protein modification) in Drosophila melanogaster.
